Organism: Actinoalloteichus hoggarensis. Proteins placed by automatic annotation (unreviewed entries).

Sub-pathway: NH(3) and pyruvate from L-alanine
Step 1 of 1: alanine dehydrogenase (EC 1.4.1.1). Genes: ald2 (AHOG_24115, A0A221WA70)
  L-alanine + NAD(+) + H2O = pyruvate + NH4(+) + NADH + H(+) [RHEA:18405]

Pathway: L-alanine degradation via dehydrogenase pathway (amino-acid degradation) in Actinoalloteichus hoggarensis.
